LPS lipid A biosynthesis in Rhizobium grahamii

Class: Bacterial outer membrane biogenesis. Proteins placed by automatic annotation (unreviewed entries).

Member: UDP-N-acetylglucosamine diphosphorylase (EC 2.7.7.23); glucosamine-1-phosphate N-acetyltransferase (EC 2.3.1.157). Genes: glmU (FZ934_06340, A0A5Q0C836)
  N-acetyl-alpha-D-glucosamine 1-phosphate + UTP + H(+) = UDP-N-acetyl-alpha-D-glucosamine + diphosphate [RHEA:13509]
  alpha-D-glucosamine 1-phosphate + acetyl-CoA = N-acetyl-alpha-D-glucosamine 1-phosphate + CoA + H(+) [RHEA:13725]
Member: UDP-3-O-(3-hydroxymyristoyl)glucosamine N-acyltransferase (EC 2.3.1.191). Genes: lpxD (FZ934_06015, A0A5Q0C2A3)
  a UDP-3-O-[(3R)-3-hydroxyacyl]-alpha-D-glucosamine + a (3R)-hydroxyacyl-[ACP] = a UDP-2-N,3-O-bis[(3R)-3-hydroxyacyl]-alpha-D-glucosamine + holo-[ACP] + H(+) [RHEA:53836]
